Organism: Longibacter salinarum. Proteins placed by automatic annotation (unreviewed entries).

Sub-pathway: sulfite from sulfate
Step 1 of 3: sulfate adenylyltransferase (EC 2.7.7.4); adenylyl-sulfate kinase (EC 2.7.1.25). Genes: cysC (CRI94_05655, A0A2A8D0V3)
  sulfate + ATP + H(+) = adenosine 5'-phosphosulfate + diphosphate [RHEA:18133]
  adenosine 5'-phosphosulfate + ATP = 3'-phosphoadenylyl sulfate + ADP + H(+) [RHEA:24152]

Pathway: hydrogen sulfide biosynthesis (sulfur metabolism) in Longibacter salinarum.
